Pathway: Endocrine resistance - Phocoena sinus (vaquita)
KEGG pathway psiu01522
Organism: Phocoena sinus (vaquita) (Eukaryotes > Animals > Mammals > Artiodactyla)
Projected from a reference pathway through KEGG orthologs, so not all of it need apply to this organism.
Class: Human Diseases > Drug resistance: antineoplastic

Endocrine therapy is a key treatment strategy to control or eradicate hormone-responsive breast cancer. The most commonly used endocrine therapy agents are selective estrogen receptor modulators (SERMs, e.g. tamoxifen), estrogen synthesis inhibitors (e.g. aromatase inhibitors (AIs) such as anastrozole, letrozole, and exemestane), and selective estrogen receptor down-regulators (SERDs, e.g. fulvestrant). However, resistance to these agents has become a major clinical obstacle. Mechanisms of endocrine resistance include loss of ER-alpha expression, altered expression of coactivators or coregulators that play a critical role in ER-mediated gene transcription, ligand-independent growth factor signaling cascades that activate kinases and ER-phosphorylation, altered availability of active tamoxifen metabolites regulated by drug-metabolizing enzymes, such as CYP2D6, and deregulation of the cell cycle and apoptotic machinery.

Interactions and regulation (reference wiring, genes placed by orthology)
* Key: -> activation, -| inhibition, => induced expression, =| repressed expression, --- binding, -+- dissociation, ..> indirect effect, -/- lost interaction, ... state change.
* Endoxifen -| ESR1/ESR2
* Fulvestrant (JAN/USP/INN) -| ESR1/ESR2
* Estradiol-17beta -/- ESR1/ESR2
* ESR1/ESR2 --- NCOA3 group (NCOA3, MED1, CARM1, 116755002 [CARM1])
* Estradiol-17beta -> GPER1
* GPER1 -> GNAS/116740990 [GNAS]
* GNAS/116740990 [GNAS] -> SRC; ADCY1 group (ADCY1, ADCY2, ADCY3, ADCY4, ADCY5, ADCY6, ADCY7, ADCY8, ADCY9)
* SRC -> MMP2/MMP9
* MMP2/MMP9 -> HBEGF
* HBEGF -> HBEGF
* HBEGF -> EGFR
* EGFR -> SHC1 group (SHC1, SHC2, SHC3, SHC4); PIK3CD group (PIK3CD, PIK3CB, PIK3CA, PIK3R1, PIK3R2, 116742613 [PIK3R1_2_3])
* SHC1 group -> GRB2
* GRB2 -> SOS2/SOS1
* SOS2/SOS1 -> HRAS group (HRAS, KRAS, NRAS, 116751649 [HRAS])
* HRAS group -> ARAF/BRAF/RAF1
* ARAF/BRAF/RAF1 -> MAP2K1/MAP2K2 (phosphorylation)
* MAP2K1/MAP2K2 -> MAPK1/MAPK3 (phosphorylation)
* MAPK1/MAPK3 -> JUN; FOS (phosphorylation)
* PIK3CD group -> AKT2/AKT1/AKT3 (indirect effect)
* AKT2/AKT1/AKT3 -> MTOR (indirect effect)
* MTOR -> RPS6KB1
* RPS6KB1 -> NCOA3 group; ESR1/ESR2; FOS/JUN/SP1 (phosphorylation)
* NCOA3 group --- FOS/JUN/SP1
* ADCY1 group -> 3',5'-Cyclic AMP
* 3',5'-Cyclic AMP -> PRKACA/PRKACB
* PRKACA/PRKACB -| ARAF/BRAF/RAF1 (phosphorylation)
* PRKACA/PRKACB -> ESR1/ESR2; NCOA3 group; FOS/JUN/SP1; RPS6KB1 (phosphorylation)
* ESR1/ESR2 --- NCOR1
* IGF1 -> IGF1R
* IGF1R -> SHC1 group; PIK3CD group
* GPER1 --- PTK2; SRC
* PTK2 --- SRC
* PTK2 -> PIK3CD group
* Tamoxifen (INN) -> GPER1
* ERBB2 -> SHC1 group; PIK3CD group
* NCOA3 group --- SRC
* SRC -> ESR1/ESR2; NCOA3 group; FOS/JUN/SP1 (phosphorylation)
* MAPK12 group (MAPK12, MAPK11, MAPK13, MAPK14) -> ESR1/ESR2; NCOA3 group; FOS/JUN/SP1 (phosphorylation)
* JAG1/JAG2 -> NOTCH1 group (NOTCH1, NOTCH2, NOTCH3, NOTCH4)
* BCL2 -| BAX; BAD; BIK
* MAPK8/MAPK9/MAPK10 -> ESR1/ESR2; NCOA3 group; FOS/JUN/SP1 (phosphorylation)
* MDM2 -| TP53
* TP53 -> CDKN2A; CDKN2C; CDKN1A; CDKN1B
* CDKN1A -| CDK4
* CDK4 -| RB1
* RB1 -| E2F1/E2F2/E2F3
* CDKN2A -| CDK4
* CDKN1B -| CDK4
* CDKN2C -| CDK4
* CCND1 -> CDK4
* DLL3/DLL4/DLL1 -> NOTCH1 group

Genes
* PIK3CD (116751286): phosphatidylinositol 4,5-bisphosphate 3-kinase catalytic subunit delta isoform isoform X1 [K00922; EC 2.7.1.153]
* PIK3CB (116752953): phosphatidylinositol 4,5-bisphosphate 3-kinase catalytic subunit beta isoform isoform X1 [K00922; EC 2.7.1.153]
* PIK3CA (116752990): phosphatidylinositol 4,5-bisphosphate 3-kinase catalytic subunit alpha isoform [K00922; EC 2.7.1.153]
* MMP2 (116743436): 72 kDa type IV collagenase [K01398; EC 3.4.24.24]
* MMP9 (116740660): matrix metalloproteinase-9 [K01403; EC 3.4.24.35]
* CDK4 (116760381): cyclin-dependent kinase 4 isoform X1 [K02089; EC 2.7.11.22]
* BAD (116758242): bcl2-associated agonist of cell death [K02158]
* BAX (116744670): apoptosis regulator BAX isoform X1 [K02159]
* BCL2 (116738931): apoptosis regulator Bcl-2 isoform X1 [K02161]
* NOTCH1 (116755204): neurogenic locus notch homolog protein 1 [K02599]
* 116742613: phosphoinositide-3-kinase regulatory subunit alpha/beta/delta [K02649]
* PIK3R1 (116750604): phosphatidylinositol 3-kinase regulatory subunit alpha isoform X1 [K02649]
* PIK3R2 (116751944): phosphatidylinositol 3-kinase regulatory subunit beta [K02649]
* 116751649: uncharacterized protein LOC116751649 [K02833]
* HRAS (116757893): GTPase HRas isoform X1 [K02833]
* SOS2 (116747062): son of sevenless homolog 2 [K03099]
* SOS1 (116764289): son of sevenless homolog 1 isoform X1 [K03099]
* GPER1 (116740578): G-protein coupled estrogen receptor 1 [K04246]
* PRKACA (116751566): cAMP-dependent protein kinase catalytic subunit alpha [K04345; EC 2.7.11.11]
* PRKACB (116754197): cAMP-dependent protein kinase catalytic subunit beta isoform X1 [K04345; EC 2.7.11.11]
* EGFR (116759758): epidermal growth factor receptor isoform X1 [K04361; EC 2.7.10.1]
* GRB2 (116746378): growth factor receptor-bound protein 2 [K04364]
* BRAF (116759212): serine/threonine-protein kinase B-raf isoform X1 [K04365; EC 2.7.11.1]
* RAF1 (116761625): RAF proto-oncogene serine/threonine-protein kinase isoform X1 [K04366; EC 2.7.11.1]
* MAP2K1 (116747589): LOW QUALITY PROTEIN: dual specificity mitogen-activated protein kinase kinase 1 [K04368; EC 2.7.12.2]
* MAP2K2 (116751189): dual specificity mitogen-activated protein kinase kinase 2 [K04369; EC 2.7.12.2]
* MAPK1 (116738910): mitogen-activated protein kinase 1 [K04371; EC 2.7.11.24]
* MAPK3 (116740620): mitogen-activated protein kinase 3 isoform X1 [K04371; EC 2.7.11.24]
* FOS (116749519): proto-oncogene c-Fos [K04379]
* MAPK8 (116741257): mitogen-activated protein kinase 8 isoform X1 [K04440; EC 2.7.11.24]
* MAPK9 (116751302): mitogen-activated protein kinase 9 isoform X1 [K04440; EC 2.7.11.24]
* MAPK10 (116754735): mitogen-activated protein kinase 10 isoform X1 [K04440; EC 2.7.11.24]
* MAPK12 (116760605): mitogen-activated protein kinase 12 isoform X1 [K04441; EC 2.7.11.24]
* MAPK11 (116760782): mitogen-activated protein kinase 11 isoform X1 [K04441; EC 2.7.11.24]
* MAPK13 (116762796): mitogen-activated protein kinase 13 isoform X1 [K04441; EC 2.7.11.24]
* MAPK14 (116762798): mitogen-activated protein kinase 14 isoform X1 [K04441; EC 2.7.11.24]
* JUN (116761115): transcription factor AP-1 [K04448]
* TP53 (116745739): cellular tumor antigen p53 [K04451]
* AKT2 (116743673): RAC-beta serine/threonine-protein kinase [K04456; EC 2.7.11.1]
* AKT1 (116748950): RAC-alpha serine/threonine-protein kinase isoform X1 [K04456; EC 2.7.11.1]
* AKT3 (116759669): RAC-gamma serine/threonine-protein kinase isoform X1 [K04456; EC 2.7.11.1]
* CCND1 (116757387): G1/S-specific cyclin-D1 isoform X1 [K04503]
* GNAS (116740988): guanine nucleotide-binding protein G(s) subunit alpha isoforms XLas isoform X1 [K04632]
* 116740990: neuroendocrine secretory protein 55-like [K04632]
* NCOR1 (116745439): nuclear receptor corepressor 1 isoform X1 [K04650]
* SP1 (116760263): transcription factor Sp1 [K04684]
* RPS6KB1 (116745009): ribosomal protein S6 kinase beta-1 isoform X1 [K04688; EC 2.7.11.1]
* ERBB2 (116745518): receptor tyrosine-protein kinase erbB-2 [K05083; EC 2.7.10.1]
* IGF1R (116748753): insulin-like growth factor 1 receptor isoform X1 [K05087; EC 2.7.10.1]
* IGF1 (116760902): LOW QUALITY PROTEIN: insulin-like growth factor I [K05459]
* ABCB11 (116756705): bile salt export pump isoform X1 [K05664]
* SRC (116740153): proto-oncogene tyrosine-protein kinase Src [K05704; EC 2.7.10.2]
* PTK2 (116742653): LOW QUALITY PROTEIN: focal adhesion kinase 1 [K05725; EC 2.7.10.2]
* CARM1 (116751306): histone-arginine methyltransferase CARM1 isoform X1 [K05931; EC 2.1.1.319]
* 116755002: histone-arginine methyltransferase CARM1-like [K05931; EC 2.1.1.319]
* DLL3 (116744176): delta-like protein 3 [K06051]
* DLL4 (116749020): delta-like protein 4 [K06051]
* DLL1 (116763800): delta-like protein 1 [K06051]
* JAG1 (116740302): protein jagged-1 isoform X1 [K06052]
* SHC1 (116740554): SHC-transforming protein 1 isoform X1 [K06279]
* RB1 (116743055): retinoblastoma-associated protein [K06618]
* E2F3 (116762281): transcription factor E2F3 isoform X1 [K06620]
* CDKN2A (116756160): cyclin-dependent kinase inhibitor 2A isoform X1 [K06621]
* CDKN2C (116744327): cyclin-dependent kinase inhibitor 2C [K06622]
* CDKN1B (116760537): cyclin-dependent kinase inhibitor 1B [K06624]
* CDKN1A (116762584): cyclin-dependent kinase inhibitor 1 isoform X1 [K06625]
* MDM2 (116760130): E3 ubiquitin-protein ligase Mdm2 isoform X1 [K06643; EC 2.3.2.27]
* MTOR (116751184): serine/threonine-protein kinase mTOR isoform X1 [K07203; EC 2.7.11.1]
* KRAS (116760326): GTPase KRas isoform X1 [K07827]
* NRAS (116739088): GTPase NRas [K07828]
* ADCY1 (116759445): adenylate cyclase type 1 [K08041; EC 4.6.1.1]
* ADCY2 (116752275): adenylate cyclase type 2 [K08042; EC 4.6.1.1]
* ADCY3 (116764233): adenylate cyclase type 3 isoform X1 [K08043; EC 4.6.1.1]
* ADCY4 (116749116): adenylate cyclase type 4 isoform X1 [K08044; EC 4.6.1.1]
* ADCY5 (116753224): adenylate cyclase type 5 [K08045; EC 4.6.1.1]
* ADCY6 (116760787): adenylate cyclase type 6 isoform X1 [K08046; EC 4.6.1.1]
* ADCY7 (116744731): adenylate cyclase type 7 [K08047; EC 4.6.1.1]
* ADCY8 (116742406): adenylate cyclase type 8 [K08048; EC 4.6.1.1]
* ADCY9 (116740403): adenylate cyclase type 9 [K08049; EC 4.6.1.1]
* HBEGF (116751582): proheparin-binding EGF-like growth factor [K08523]
* ESR1 (116763684): estrogen receptor [K08550]
* ESR2 (116748380): estrogen receptor beta isoform X1 [K08551]
* ARAF (116747370): serine/threonine-protein kinase A-Raf isoform X1 [K08845; EC 2.7.11.1]
* E2F2 (116748863): transcription factor E2F2 isoform X1 [K09389]
* NCOA3 (116739826): nuclear receptor coactivator 3 isoform X1 [K11256; EC 2.3.1.48]
* MED1 (116745581): mediator of RNA polymerase II transcription subunit 1 [K15144]
* SHC2 (116751918): SHC-transforming protein 2 isoform X1 [K17447]
* SHC3 (116755660): SHC-transforming protein 3 [K17448]
* SHC4 (116749591): SHC-transforming protein 4 isoform X1 [K17449]
* E2F1 (116740076): transcription factor E2F1 [K17454]
* BIK (116760542): Bcl-2-interacting killer [K18452]
* NOTCH2 (116751643): neurogenic locus notch homolog protein 2 isoform X1 [K20994]
* NOTCH3 (116750838): neurogenic locus notch homolog protein 3 [K20995]
* NOTCH4 (116762717): neurogenic locus notch homolog protein 4 isoform X1 [K20996]
* JAG2 (116749746): protein jagged-2 isoform X1 [K21635]

Related pathways
* Drug metabolism - cytochrome P450; MAPK signaling pathway; cAMP signaling pathway; Cell cycle; PI3K-Akt signaling pathway; Apoptosis; Notch signaling pathway; Ovarian steroidogenesis
